Coenzyme metabolism > chlorophyll metabolism > chlorophyll biosynthesis > magnesium-chelatase complex > component CHLD
Beta vulgaris, MapMan bin assignment (PLAZA 5.0)

Identifier: 7.13.1.1.1
Parent bin: Coenzyme metabolism > chlorophyll metabolism > chlorophyll biosynthesis > magnesium-chelatase complex

Genes assigned to this bin (1):
- EL10Ac4g10182
